Organism: Pseudoprevotella muciniphila. Proteins placed by automatic annotation (unreviewed entries).

Sub-pathway: D-alanine from L-alanine
Step 1 of 1: alanine racemase (EC 5.1.1.1). Genes: C7Y71_003995 (A0A5P8E5P1)
  L-alanine = D-alanine [RHEA:20249]

Pathway: D-alanine biosynthesis (amino-acid biosynthesis) in Pseudoprevotella muciniphila.
